A KEGG organism pathway
Organism: Propioniciclava soli (Prokaryotes > Bacteria > Actinomycetota > Propioniciclava)
Projected from a reference pathway through KEGG orthologs, so not all of it need apply to this organism.
Only part of this genome's gene assignments is listed here.

## Reaction sequence 1 (genes listed for only part of it)
Step 1: 2-Oxoglutarate + Enzyme N6-(lipoyl)lysine => [Dihydrolipoyllysine-residue succinyltransferase] S-succinyldihydrolipoyllysine. 2-Oxoglutarate + Thiamin diphosphate <=> 3-Carboxy-1-hydroxypropyl-ThPP + CO2 (R00621, EC 1.2.4.2). Catalysed by multifunctional 2-oxoglutarate metabolism enzyme: PCC79_09645. Then: 3-Carboxy-1-hydroxypropyl-ThPP + Enzyme N6-(lipoyl)lysine <=> [Dihydrolipoyllysine-residue succinyltransferase] S-succinyldihydrolipoyllysine + Thiamin diphosphate (R03316, EC 1.2.4.2). Catalysed by multifunctional 2-oxoglutarate metabolism enzyme: PCC79_09645. Alternatively: 2-Oxoglutarate + Enzyme N6-(lipoyl)lysine <=> [Dihydrolipoyllysine-residue succinyltransferase] S-succinyldihydrolipoyllysine + CO2 (R01700, EC 1.2.4.2). Catalysed by multifunctional 2-oxoglutarate metabolism enzyme: PCC79_09645.
Step 2: [Dihydrolipoyllysine-residue succinyltransferase] S-succinyldihydrolipoyllysine <=> Succinyl-CoA + Enzyme N6-(dihydrolipoyl)lysine. Succinyl-CoA + Enzyme N6-(dihydrolipoyl)lysine <=> CoA + [Dihydrolipoyllysine-residue succinyltransferase] S-succinyldihydrolipoyllysine (R02570, EC 2.3.1.61). Catalysed by multifunctional 2-oxoglutarate metabolism enzyme: PCC79_09645.
Step 3: Enzyme N6-(dihydrolipoyl)lysine <=> Enzyme N6-(lipoyl)lysine. Enzyme N6-(dihydrolipoyl)lysine + NAD+ <=> Enzyme N6-(lipoyl)lysine + NADH + H+ (R07618, EC 1.8.1.4). Catalysed by dihydrolipoyl dehydrogenase: lpdA (PCC79_01085), lpdA (PCC79_08355).
* Alternative to steps 1-2: 2-Oxoglutarate <=> Succinyl-CoA. 2 Reduced ferredoxin + Succinyl-CoA + CO2 + 2 H+ <=> 2 Oxidized ferredoxin + 2-Oxoglutarate + CoA (R01197, EC 1.2.7.11, 1.2.7.3). Catalysed by 2-oxoglutarate/2-oxoacid ferredoxin oxidoreductase subunit beta: PCC79_04345.
Step 4: Succinyl-CoA <=> Succinate. ATP + Succinate + CoA <=> ADP + Orthophosphate + Succinyl-CoA (R00405, EC 6.2.1.5). Catalysed by succinyl-CoA synthetase alpha subunit: sucD (PCC79_05290); succinyl-CoA synthetase beta subunit: sucC (PCC79_05285).
Step 5: Succinate <=> Fumarate. Quinone + Succinate <=> Hydroquinone + Fumarate (R02164, EC 1.3.5.1). Catalysed by succinate dehydrogenase flavoprotein subunit: PCC79_05895.
Step 6: Fumarate <=> (S)-Malate. (S)-Malate <=> Fumarate + H2O (R01082, EC 4.2.1.2). Catalysed by fumarate hydratase, class II: fumC (PCC79_13165).
Step 7: (S)-Malate => Oxaloacetate. Reaction R00342 or R00361.

## Reaction sequence 2 (genes listed for only part of it)
Step 1: Pyruvate + Thiamin diphosphate => 2-(alpha-Hydroxyethyl)thiamine diphosphate. Pyruvate + Thiamin diphosphate <=> 2-(alpha-Hydroxyethyl)thiamine diphosphate + CO2 (R00014, EC 1.2.4.1). Catalysed by pyruvate dehydrogenase E1 component: aceE (PCC79_06390).
Step 2: 2-(alpha-Hydroxyethyl)thiamine diphosphate + Enzyme N6-(lipoyl)lysine <=> [Dihydrolipoyllysine-residue acetyltransferase] S-acetyldihydrolipoyllysine + Thiamin diphosphate (R03270, EC 1.2.4.1). Catalysed by pyruvate dehydrogenase E1 component: aceE.
Step 3: [Dihydrolipoyllysine-residue acetyltransferase] S-acetyldihydrolipoyllysine <=> Acetyl-CoA + Enzyme N6-(dihydrolipoyl)lysine. Reaction R02569.
* Alternative to steps 1-3: Pyruvate => Acetyl-CoA. Pyruvate + CoA + NAD+ <=> Acetyl-CoA + CO2 + NADH + H+ (R00209, EC 1.2.1.104). Catalysed by pyruvate dehydrogenase E1 component: aceE; dihydrolipoyl dehydrogenase: lpdA. Alternatively: 2 Reduced ferredoxin + Acetyl-CoA + CO2 + 2 H+ <=> 2 Oxidized ferredoxin + Pyruvate + CoA (R01196, EC 1.2.7.1, 1.2.7.11). Catalysed by 2-oxoglutarate/2-oxoacid ferredoxin oxidoreductase subunit beta: PCC79_04345; pyruvate-ferredoxin/flavodoxin oxidoreductase: nifJ (PCC79_14720). Alternatively: Pyruvate + CoA + Oxidized flavodoxin <=> Acetyl-CoA + CO2 + Reduced flavodoxin (R10866, EC 1.2.8.1). Catalysed by pyruvate-ferredoxin/flavodoxin oxidoreductase: nifJ.
Step 4: Enzyme N6-(dihydrolipoyl)lysine <=> Enzyme N6-(lipoyl)lysine. Reaction R07618 (lpdA), as in step 3 of reaction sequence 1.

## Reaction sequence 3 (genes listed for only part of it)
Step 1: Oxaloacetate + Acetyl-CoA <=> Citrate. Reaction R00351.
Step 2: Citrate <=> Isocitrate. Citrate <=> cis-Aconitate + H2O (R01325, EC 4.2.1.3). Catalysed by aconitate hydratase A / 2-methylisocitrate dehydratase: acnA (PCC79_07735). Then: Isocitrate <=> cis-Aconitate + H2O (R01900, EC 4.2.1.3). Catalysed by aconitate hydratase A / 2-methylisocitrate dehydratase: acnA. Alternatively: Citrate <=> Isocitrate (R01324, EC 4.2.1.3). Catalysed by aconitate hydratase A / 2-methylisocitrate dehydratase: acnA.
Step 3: Isocitrate => 2-Oxoglutarate. Reaction R01899 then R00268 or R00267 or R00709.

Name of this pathway: Citrate cycle (TCA cycle) - Propioniciclava soli
KEGG pathway psoi00020
Class: Metabolism > Carbohydrate metabolism

The citrate cycle (TCA cycle, Krebs cycle) is an important aerobic pathway for the final steps of the oxidation of carbohydrates and fatty acids. The cycle starts with acetyl-CoA, the activated form of acetate, derived from glycolysis and pyruvate oxidation for carbohydrates and from beta oxidation of fatty acids. The two-carbon acetyl group in acetyl-CoA is transferred to the four-carbon compound of oxaloacetate to form the six-carbon compound of citrate. In a series of reactions two carbons in citrate are oxidized to CO2 and the reaction pathway supplies NADH for use in the oxidative phosphorylation and other metabolic processes. The pathway also supplies important precursor metabolites including 2-oxoglutarate. At the end of the cycle the remaining four-carbon part is transformed back to oxaloacetate. According to the genome sequence data, many organisms seem to lack genes for the full cycle, but contain genes for specific segments.

## Modules complete in this genome
* Citrate cycle, first carbon oxidation, oxaloacetate => 2-oxoglutarate (M00010)
* Citrate cycle, second carbon oxidation, 2-oxoglutarate => oxaloacetate (M00011)
* Pyruvate oxidation, pyruvate => acetyl-CoA (M00307)
